MapMan bin: Phytohormone action > signalling peptides > NCRP (non-cysteine-rich-peptide) category > TDL-peptide activity > TDL-peptide receptor (EMS1/MSP1)
Species: Saccharum spontaneum
Database: MapMan bin assignment (PLAZA 5.0)
Identifier: 11.10.1.7.2
Parent bin: Phytohormone action > signalling peptides > NCRP (non-cysteine-rich-peptide) category > TDL-peptide activity

Genes assigned to this bin (3):
- Sspon.03G0028200-1B
- Sspon.03G0028200-3D
- Sspon.03G0028200-2C
